Isopentenyl diphosphate biosynthesis via DXP pathway in Spirosoma rhododendri

Class: Isoprenoid biosynthesis. Proteins placed by automatic annotation (unreviewed entries).

Sub-pathway: isopentenyl diphosphate from 1-deoxy-D-xylulose 5-phosphate
Step 1 of 6: 1-deoxy-D-xylulose-5-phosphate reductoisomerase (EC 1.1.1.267). Genes: dxr (HH216_07120, A0A7L5DRD7)
  2-C-methyl-D-erythritol 4-phosphate + NADP(+) = 1-deoxy-D-xylulose 5-phosphate + NADPH + H(+) [RHEA:13717]
Step 2 of 6: 2-C-methyl-D-erythritol 4-phosphate cytidylyltransferase (EC 2.7.7.60). Genes: ispD (HH216_11735, A0A7L5DTY0)
  2-C-methyl-D-erythritol 4-phosphate + CTP + H(+) = 4-CDP-2-C-methyl-D-erythritol + diphosphate [RHEA:13429]
Step 3 of 6: 4-(cytidine 5'-diphospho)-2-C-methyl-D-erythritol kinase (EC 2.7.1.148). Genes: ispE (HH216_07905, A0A7L5DIZ3)
  4-CDP-2-C-methyl-D-erythritol + ATP = 4-CDP-2-C-methyl-D-erythritol 2-phosphate + ADP + H(+) [RHEA:18437]
Step 4 of 6: 2-C-methyl-D-erythritol 2,4-cyclodiphosphate synthase (EC 4.6.1.12). Genes: ispF (HH216_19010, A0A7L5DPE6)
  4-CDP-2-C-methyl-D-erythritol 2-phosphate = 2-C-methyl-D-erythritol 2,4-cyclic diphosphate + CMP [RHEA:23864]
Step 5 of 6: (E)-4-hydroxy-3-methylbut-2-enyl-diphosphate synthase (flavodoxin) (EC 1.17.7.3); (E)-4-hydroxy-3-methylbut-2-enyl-diphosphate synthase (ferredoxin) (EC 1.17.7.1). Genes: ispG (HH216_20675, A0A7L5DQ47)
  (2E)-4-hydroxy-3-methylbut-2-enyl diphosphate + oxidized [flavodoxin] + H2O + 2 H(+) = 2-C-methyl-D-erythritol 2,4-cyclic diphosphate + reduced [flavodoxin] [RHEA:43604]
  (2E)-4-hydroxy-3-methylbut-2-enyl diphosphate + 2 oxidized [2Fe-2S]-[ferredoxin] + H2O = 2-C-methyl-D-erythritol 2,4-cyclic diphosphate + 2 reduced [2Fe-2S]-[ferredoxin] + H(+) [RHEA:26119]
